RNA biosynthesis > RNA polymerase II-dependent transcription > transcription elongation > ELONGATOR transcription elongation complex > component ELP3
Lolium perenne, MapMan bin assignment (PLAZA 5.0)

Identifier: 15.3.5.2.3
Parent bin: RNA biosynthesis > RNA polymerase II-dependent transcription > transcription elongation > ELONGATOR transcription elongation complex

Genes assigned to this bin (1):
- V3.Lp_chr2_0G17190
